Organism: Apilactobacillus ozensis DSM 23829 = JCM 17196. Proteins placed by automatic annotation (unreviewed entries).

Sub-pathway: FMN from riboflavin (ATP route)
Step 1 of 1: riboflavin kinase (EC 2.7.1.26); FAD synthase (EC 2.7.7.2). Genes: FD06_GL000540 (A0A0R2AY76)
  riboflavin + ATP = FMN + ADP + H(+) [RHEA:14357]
  FMN + ATP + H(+) = FAD + diphosphate [RHEA:17237]

Pathway: FMN biosynthesis (cofactor biosynthesis) in Apilactobacillus ozensis DSM 23829 = JCM 17196.
